Glycolysis in Indioceanicola profundi SCSIO 08040

Genome GCF_003568845.1 (Alphaproteobacteria); 12 of 18 orthologous groups present.

- Glk, Glucokinase (COG0837; EC 2.7.1.2): DOL89_RS08255 (WP_119678708.1, 318 aa)
- Pgi, Glucose-6-phosphate isomerase (COG0166; EC 5.3.1.9): DOL89_RS10760 (WP_119679150.1, 564 aa)
- PfkA, 6-phosphofructokinase, ATP- or PPi-dependent (COG0205; EC 2.7.1.11;EC 2.7.1.90): DOL89_RS00875 (WP_119677452.1, 362 aa)
- RbsK, 6-phosphofructokinase, ribokinase family (COG0524; EC 2.7.1.11): DOL89_RS03760 (WP_119677938.1, 305 aa), DOL89_RS14120 (WP_205574590.1, 328 aa), DOL89_RS18690 (WP_119680874.1, 338 aa)
- Fba, Fructose bisphosphate aldolase, class II (COG0191; EC 4.1.2.13): DOL89_RS01640 (WP_205574614.1, 143 aa), DOL89_RS12930 (WP_119679527.1, 376 aa)
- FbaB, Fructose bisphosphate aldolase, class IA (COG1830; EC 4.1.2.13): DOL89_RS01645 (WP_119677584.1, 309 aa)
- TpiA, Triosephosphate isomerase (COG0149; EC 5.3.1.1): DOL89_RS06500 (WP_119678403.1, 251 aa)
- GapA, Glyceraldehyde-3-phosphate dehydrogenase (COG0057; EC 1.2.1.12): DOL89_RS01630 (WP_119677582.1, 335 aa), DOL89_RS23630 (WP_119681824.1, 351 aa)
- Pgk, 3-phosphoglycerate kinase (COG0126; EC 2.7.2.3): DOL89_RS20690 (WP_119681224.1, 399 aa)
- GpmA, Phosphoglycerate mutase, BPG-dependent (COG0588; EC 5.4.2.11): DOL89_RS00975 (WP_119677471.1, 228 aa)
- Eno, Enolase (COG0148; EC 4.2.1.11): DOL89_RS06475 (WP_119678398.1, 426 aa)
- PykF, Pyruvate kinase (COG0469; EC 2.7.1.40): DOL89_RS11125 (WP_119679217.1, 479 aa)
Not found in this genome: Hxk (COG5026), OxdD (COG2140), Pfk2 (COG4809), Fba1 (COG3588), GpmI (COG0696), ApgM (COG3635)
